One subsystem of AGORA2 Prevotella albensis DSM 11370, a genome-scale metabolic model of Prevotella albensis DSM 11370, version 2.01: 3 reactions and 3 genes.
Reactions are grouped by the subsystem they have in other AGORA2 strains.

- ATP + D-glycerate => 3-Phospho-D-glycerate + ADP + H+ in the cytoplasm. ATP:(R)-Glycerate 3-Phosphotransferase Ec:2.7.1.31, encoded by g.207235.CDS.1341 or g.207235.CDS.752.
- Isocitrate + NADP+ <=> oxalatosuccinate(3-) + H+ + NADPH in the cytoplasm. Isocitrate:NADP+ Oxidoreductase (Decarboxylating) Ec:1.1.1.42, encoded by g.207235.CDS.2156.
- oxalatosuccinate(3-) + H+ => 2-Oxoglutarate + CO2 in the cytoplasm. Oxalosuccinate:NADP+ Oxidoreductase (Decarboxylating) Ec:1.1.1.42, encoded by g.207235.CDS.2156.

Genes: g.207235.CDS.2156, g.207235.CDS.1341, g.207235.CDS.752

Subsystem: Unassigned